S-adenosyl-L-methionine biosynthesis in Schizopora paradoxa

Class: Amino-acid biosynthesis. Proteins placed by automatic annotation (unreviewed entries).

Sub-pathway: S-adenosyl-L-methionine from L-methionine
Step 1 of 1: methionine adenosyltransferase (EC 2.5.1.6). Genes: SCHPADRAFT_906799 (A0A0H2RM68)
  L-methionine + ATP + H2O = S-adenosyl-L-methionine + phosphate + diphosphate [RHEA:21080]

Not placed at a step:
Other members. Genes: SCHPADRAFT_69591 (A0A0H2S4X1)
